Beta-alanine biosynthesis in Genlisea aurea

Class: Amino-acid biosynthesis. Proteins placed by automatic annotation (unreviewed entries).

Other members. Genes: M569_01729 (S8CZU4)
